Sulfur relay system - Aquisphaera giovannonii
KEGG pathway agv04122
Organism: Aquisphaera giovannonii (Prokaryotes > Bacteria > Planctomycetota > Aquisphaera)
Derived from the reference map by orthology, which does not show that the pathway is active here.
Class: Genetic Information Processing > Folding, sorting and degradation

[Interactions and regulation (reference wiring, genes placed by orthology)]
nifS/iscS activates sseA_1/sseA_2/sseA_3.
nifS/iscS activates thiF/moeZ_1/moeZ_2.

[Genes]
mnmA (OJF2_49770): tRNA-specific 2-thiouridylase MnmA [K00566; EC 2.8.1.13]
sseA_1 (OJF2_11050): 3-mercaptopyruvate sulfurtransferase [K01011; EC 2.8.1.1, 2.8.1.2]
sseA_2 (OJF2_45780): Putative thiosulfate sulfurtransferase SseA [K01011; EC 2.8.1.1, 2.8.1.2]
sseA_3 (OJF2_73000): 3-mercaptopyruvate sulfurtransferase [K01011; EC 2.8.1.1, 2.8.1.2]
moaE (OJF2_21430): Molybdopterin synthase catalytic subunit [K03635; EC 2.8.1.12]
moaC1 (OJF2_36060): Cyclic pyranopterin monophosphate synthase accessory protein 1 [K03637; EC 4.6.1.17]
moaB (OJF2_61220): Molybdenum cofactor biosynthesis protein B [K03638; EC 2.7.7.75]
moaA_1 (OJF2_21440): Cyclic pyranopterin monophosphate synthase [K03639; EC 4.1.99.22]
nifS (OJF2_00920): Cysteine desulfurase [K04487; EC 2.8.1.7]
iscS (OJF2_52590): Cysteine desulfurase [K04487; EC 2.8.1.7]
thiF (OJF2_07570): Sulfur carrier protein ThiS adenylyltransferase [K21029; EC 2.7.7.80]
moeZ_1 (OJF2_24640): putative adenylyltransferase/sulfurtransferase MoeZ [K21029; EC 2.7.7.80]
mec (OJF2_65380): CysO-cysteine peptidase [K21140; EC 3.13.1.6]
moeZ_2 (OJF2_27260): putative adenylyltransferase/sulfurtransferase MoeZ [K21147; EC 2.7.7.80, 2.7.7.-, 2.8.1.11, 2.8.1.-]
